# Oxidative phosphorylation - Ferroplasma acidarmanus
KEGG pathway fac00190
Organism: Ferroplasma acidarmanus (Prokaryotes > Archaea > Thermoplasmatota > Ferroplasma)
Genes are placed on KEGG's reference pathway by orthology. The organism may not use every step.
Class: Metabolism > Energy metabolism

Genes:
  FACI_IFERC01G1639: NADH dehydrogenase subunit
  FACI_IFERC01G1640: NADH dehydrogenase subunit
  FACI_IFERC01G1641: NADH dehydrogenase subunit

Modules complete in this genome:
  Succinate dehydrogenase, prokaryotes (M00149)
  Cytochrome c oxidase, prokaryotes (M00155)
